L-isoleucine biosynthesis in Naumovozyma dairenensis CBS 421

Class: Amino-acid biosynthesis. Proteins placed by automatic annotation (unreviewed entries).

Sub-pathway: 2-oxobutanoate from L-threonine
Step 1 of 1: threonine ammonia-lyase (EC 4.3.1.19). Genes: NDAI0A01810 (NDAI_0A01810, G0W3F1)
  L-threonine = 2-oxobutanoate + NH4(+) [RHEA:22108]

Sub-pathway: L-isoleucine from 2-oxobutanoate
Step 1 of 4: acetolactate synthase (EC 2.2.1.6). Genes: NDAI0E02050 (NDAI_0E02050, G0WBA1), NDAI0H02380 (NDAI_0H02380, G0WF51)
  2 pyruvate + H(+) = (2S)-2-acetolactate + CO2 [RHEA:25249]
Step 2 of 4: ketol-acid reductoisomerase (NADP(+)) (EC 1.1.1.86); ketol-acid reductoisomerase [NAD(P)(+)] (EC 1.1.1.383). Genes: NDAI0J01890 (NDAI_0J01890, G0WH03)
  (2R)-2,3-dihydroxy-3-methylbutanoate + NADP(+) = (2S)-2-acetolactate + NADPH + H(+) [RHEA:22068]
  (2R,3R)-2,3-dihydroxy-3-methylpentanoate + NADP(+) = (S)-2-ethyl-2-hydroxy-3-oxobutanoate + NADPH + H(+) [RHEA:13493]
Step 3 of 4: dihydroxy-acid dehydratase (EC 4.2.1.9). Genes: NDAI0C02870 (NDAI_0C02870, G0W836)
  (2R,3R)-2,3-dihydroxy-3-methylpentanoate = (S)-3-methyl-2-oxopentanoate + H2O [RHEA:27694]
  (2R)-2,3-dihydroxy-3-methylbutanoate = 3-methyl-2-oxobutanoate + H2O [RHEA:24809]

Not placed at a step:
Other members. Genes: NDAI0G04170 (NDAI_0G04170, J7RT70)
